Fatty acid biosynthesis (unsaturated) in Monodelphis domestica
Subsystem of 13616 (GEMsforTrophicLevels), a genome-scale metabolic model of Monodelphis domestica. It holds 32 reactions and 15 genes.

- H+ + malonyl-CoA + oleoyl-CoA → 3-oxo-11-cis-eicosenoyl-CoA + CO2 + CoA in the cytosol. HMR_2305 (EC 2.3.1.199), encoded by ELOVL1 or ELOVL3 or ELOVL4 or ELOVL5 or ELOVL7 or ENSMODG00000025546 or ELOVL2. PMID 10970790.
- 3-oxo-11-cis-eicosenoyl-CoA + H+ + NADPH → 3(S)-hydroxy-11-cis-eicosenoyl-CoA + NADP+ in the cytosol. HMR_2307 (EC 1.1.1.330), encoded by HSD17B12. PMID 10970790.
- 3(S)-hydroxy-11-cis-eicosenoyl-CoA → H2O + trans,cis-2,11-eicosadienoyl-CoA in the cytosol. HMR_2309 (EC 4.2.1.134), encoded by HACD4 or HIGD2A or ENSMODG00000009722 or HACD3 or HACD2. PMID 10970790.
- H+ + NADPH + trans,cis-2,11-eicosadienoyl-CoA → (11Z)-eicosenoyl-CoA + NADP+ in the cytosol. HMR_2311 (EC 1.3.1.93), encoded by TECR or TECRL. PMID 10970790.
- (11Z)-eicosenoyl-CoA + H+ + malonyl-CoA → 3-oxo-13cis-docosenoyl-CoA + CO2 + CoA in the cytosol. HMR_2315 (EC 2.3.1.199), encoded by ELOVL1 or ELOVL3 or ELOVL4 or ELOVL5 or ELOVL7 or ENSMODG00000025546 or ELOVL2. PMID 10970790.
- 3-oxo-13cis-docosenoyl-CoA + H+ + NADPH → 3(S)-hydroxy-13-cis-docosenoyl-CoA + NADP+ in the cytosol. HMR_2317 (EC 1.1.1.330), encoded by HSD17B12. PMID 10970790.
- 3(S)-hydroxy-13-cis-docosenoyl-CoA → H2O + trans,cis-2,13-docosadienoyl-CoA in the cytosol. HMR_2319 (EC 4.2.1.134), encoded by HACD4 or HIGD2A or ENSMODG00000009722 or HACD3 or HACD2. PMID 10970790.
- H+ + NADPH + trans,cis-2,13-docosadienoyl-CoA → (13Z)-docosenoyl-CoA + NADP+ in the cytosol. HMR_2321 (EC 1.3.1.93), encoded by TECR or TECRL. PMID 10970790.
- (13Z)-docosenoyl-CoA + H+ + malonyl-CoA → 3-oxo-cis-15-tetracosaenoyl-CoA + CO2 + CoA in the cytosol. HMR_2324 (EC 2.3.1.199), encoded by ELOVL1 or ELOVL3 or ELOVL4 or ELOVL5 or ELOVL7 or ENSMODG00000025546 or ELOVL2. PMID 10970790.
- 3-oxo-cis-15-tetracosaenoyl-CoA + H+ + NADPH → 3(S)-hydroxy-cis-15-tetracosaenoyl-CoA + NADP+ in the cytosol. HMR_2326 (EC 1.1.1.330), encoded by HSD17B12. PMID 10970790.
- 3(S)-hydroxy-cis-15-tetracosaenoyl-CoA → H2O + trans,cis-2,15-tetracosadienoyl-CoA in the cytosol. HMR_2328 (EC 4.2.1.134), encoded by HACD4 or HIGD2A or ENSMODG00000009722 or HACD3 or HACD2. PMID 10970790.
- H+ + NADPH + trans,cis-2,15-tetracosadienoyl-CoA → (15Z)-tetracosenoyl-CoA + NADP+ in the cytosol. HMR_2330 (EC 1.3.1.93), encoded by TECR or TECRL. PMID 10970790.
- (15Z)-tetracosenoyl-CoA + H+ + malonyl-CoA → 3-oxo-hexacosenoyl-CoA + CO2 + CoA in the cytosol. Very-Long-Chain 3-Oxoacyl Coenzyme A Synthase (EC 2.3.1.199), encoded by ELOVL1 or ELOVL3 or ELOVL4 or ELOVL5 or ELOVL7 or ENSMODG00000025546 or ELOVL2. PMID 10970790.
- 3-oxo-hexacosenoyl-CoA + H+ + NADPH → 3(S)-hydroxy-hexacosenoyl-CoA + NADP+ in the cytosol. Very-Long-Chain 3-Oxoacyl Coenzyme A Reductase (EC 1.1.1.330), encoded by HSD17B12. PMID 10970790.
- 3(S)-hydroxy-hexacosenoyl-CoA → H2O + trans,cis-2,17-hexacosadienoyl-CoA in the cytosol. Very-Long-Chain (3R)-3-Hydroxyacyl Coenzyme A Dehydratase (EC 4.2.1.134), encoded by HACD4 or HIGD2A or ENSMODG00000009722 or HACD3 or HACD2. PMID 10970790.
- H+ + NADPH + trans,cis-2,17-hexacosadienoyl-CoA → hexacosenoyl-CoA + NADP+ in the cytosol. Very-Long-Chain Enoyl Coenzyme A Reductase (EC 1.3.1.93), encoded by TECR or TECRL. PMID 10970790.
- cis-vaccenoyl-CoA + H+ + malonyl-CoA → 3-oxo-13-cis-eicosenoyl-CoA + CO2 + CoA in the cytosol. Very-Long-Chain 3-Oxoacyl Coenzyme A Synthase (EC 2.3.1.199), encoded by ELOVL1 or ELOVL3 or ELOVL4 or ELOVL5 or ELOVL7 or ENSMODG00000025546 or ELOVL2. PMID 10970790.
- 3-oxo-13-cis-eicosenoyl-CoA + H+ + NADPH → 3(S)-hydroxy-13-cis-eicosenoyl-CoA + NADP+ in the cytosol. Very-Long-Chain 3-Oxoacyl Coenzyme A Reductase (EC 1.1.1.330), encoded by HSD17B12. PMID 10970790.
- 3(S)-hydroxy-13-cis-eicosenoyl-CoA → H2O + trans,cis-2,13-eicosadienoyl-CoA in the cytosol. Very-Long-Chain (3R)-3-Hydroxyacyl Coenzyme A Dehydratase (EC 4.2.1.134), encoded by HACD4 or HIGD2A or ENSMODG00000009722 or HACD3 or HACD2. PMID 10970790.
- H+ + NADPH + trans,cis-2,13-eicosadienoyl-CoA → (13Z)-eicosenoyl-CoA + NADP+ in the cytosol. Very-Long-Chain Enoyl Coenzyme A Reductase (EC 1.3.1.93), encoded by TECR or TECRL. PMID 10970790.
- (7Z)-octadecenoyl-CoA + H+ + malonyl-CoA → 3-oxo-9-cis-eicosenoyl-CoA + CO2 + CoA in the cytosol. Very-Long-Chain 3-Oxoacyl Coenzyme A Synthase (EC 2.3.1.199), encoded by ELOVL1 or ELOVL3 or ELOVL4 or ELOVL5 or ELOVL7 or ENSMODG00000025546 or ELOVL2. PMID 10970790.
- 3-oxo-9-cis-eicosenoyl-CoA + H+ + NADPH → 3(S)-hydroxy-9-cis-eicosenoyl-CoA + NADP+ in the cytosol. Very-Long-Chain 3-Oxoacyl Coenzyme A Reductase (EC 1.1.1.330), encoded by HSD17B12. PMID 10970790.
- 3(S)-hydroxy-9-cis-eicosenoyl-CoA → H2O + trans,cis-2,9-eicosadienoyl-CoA in the cytosol. Very-Long-Chain (3R)-3-Hydroxyacyl Coenzyme A Dehydratase (EC 4.2.1.134), encoded by HACD4 or HIGD2A or ENSMODG00000009722 or HACD3 or HACD2. PMID 10970790.
- H+ + NADPH + trans,cis-2,9-eicosadienoyl-CoA → 9-eicosenoyl-CoA + NADP+ in the cytosol. Very-Long-Chain Enoyl Coenzyme A Reductase (EC 1.3.1.93), encoded by TECR or TECRL. PMID 10970790.
- 9-eicosenoyl-CoA + H+ + malonyl-CoA → 3-oxo-11cis-docosenoyl-CoA + CO2 + CoA in the cytosol. Very-Long-Chain 3-Oxoacyl Coenzyme A Synthase (EC 2.3.1.199), encoded by ELOVL1 or ELOVL3 or ELOVL4 or ELOVL5 or ELOVL7 or ENSMODG00000025546 or ELOVL2. PMID 10970790.
- 3-oxo-11cis-docosenoyl-CoA + H+ + NADPH → 3(S)-hydroxy-11-cis-docosenoyl-CoA + NADP+ in the cytosol. Very-Long-Chain 3-Oxoacyl Coenzyme A Reductase (EC 1.1.1.330), encoded by HSD17B12. PMID 10970790.
- 3(S)-hydroxy-11-cis-docosenoyl-CoA → H2O + trans,cis-2,11-docosadienoyl-CoA in the cytosol. Very-Long-Chain (3R)-3-Hydroxyacyl Coenzyme A Dehydratase (EC 4.2.1.134), encoded by HACD4 or HIGD2A or ENSMODG00000009722 or HACD3 or HACD2. PMID 10970790.
- H+ + NADPH + trans,cis-2,11-docosadienoyl-CoA → (11Z)-docosenoyl-CoA + NADP+ in the cytosol. Very-Long-Chain Enoyl Coenzyme A Reductase (EC 1.3.1.93), encoded by TECR or TECRL. PMID 10970790.
- (6Z,9Z)-octadecadienoyl-CoA + H+ + malonyl-CoA → 3-oxo-eicosadienoyl-CoA + CO2 + CoA in the cytosol. Very-Long-Chain 3-Oxoacyl Coenzyme A Synthase (EC 2.3.1.199), encoded by ELOVL1 or ELOVL3 or ELOVL4 or ELOVL5 or ELOVL7 or ENSMODG00000025546 or ELOVL2. PMID 10970790.
- 3-oxo-eicosadienoyl-CoA + H+ + NADPH → 3(S)-hydroxy-3-oxo-eicosadienoyl-CoA + NADP+ in the cytosol. Very-Long-Chain 3-Oxoacyl Coenzyme A Reductase (EC 1.1.1.330), encoded by HSD17B12. PMID 10970790.
- 3(S)-hydroxy-3-oxo-eicosadienoyl-CoA → H2O + trans,cis-2,8,11-eicosatrienoyl-CoA in the cytosol. Very-Long-Chain (3R)-3-Hydroxyacyl Coenzyme A Dehydratase (EC 4.2.1.134), encoded by HACD4 or HIGD2A or ENSMODG00000009722 or HACD3 or HACD2. PMID 10970790.
- H+ + NADPH + trans,cis-2,8,11-eicosatrienoyl-CoA → (8Z,11Z)-eicosadienoyl-CoA + NADP+ in the cytosol. Very-Long-Chain Enoyl Coenzyme A Reductase (EC 1.3.1.93), encoded by TECR or TECRL. PMID 10970790.

Genes: ELOVL1, ELOVL3, ELOVL4, ELOVL5, ELOVL7, ENSMODG00000025546, ELOVL2, HSD17B12, HACD4, HIGD2A, ENSMODG00000009722, HACD3, HACD2, TECR, TECRL